Pathway: Phenylalanine metabolism - Blastococcus brunescens
KEGG pathway bbrg00360
Organism: Blastococcus brunescens (Prokaryotes > Bacteria > Actinomycetota > Blastococcus)
Genes are placed on KEGG's reference pathway by orthology. The organism may not use every step.
Class: Metabolism > Amino acid metabolism

Phenylacetate degradation, phenylaxetate => acetyl-CoA/succinyl-CoA (module M00878, partly present):
1) Phenylacetic acid => Phenylacetyl-CoA. ATP + Phenylacetic acid + CoA <=> AMP + Diphosphate + Phenylacetyl-CoA (R02539, EC 6.2.1.30). Catalysed by phenylacetate-CoA ligase: paaK (U6N30_07600).
2) Phenylacetyl-CoA => 2-(1,2-Epoxy-1,2-dihydrophenyl)acetyl-CoA. Phenylacetyl-CoA + Oxygen + NADPH + H+ <=> 2-(1,2-Epoxy-1,2-dihydrophenyl)acetyl-CoA + H2O + NADP+ (R09838, EC 1.14.13.149). Catalysed by ring-1,2-phenylacetyl-CoA epoxidase subunit PaaA: paaA (U6N30_07595); ring-1,2-phenylacetyl-CoA epoxidase subunit PaaB: paaB (U6N30_07590); ring-1,2-phenylacetyl-CoA epoxidase subunit PaaC: U6N30_07585; ring-1,2-phenylacetyl-CoA epoxidase subunit PaaD: U6N30_07570; ring-1,2-phenylacetyl-CoA epoxidase subunit PaaE: U6N30_07565.
3) 2-(1,2-Epoxy-1,2-dihydrophenyl)acetyl-CoA <=> 2-Oxepin-2(3H)-ylideneacetyl-CoA (R09837, EC 5.3.3.18). Catalysed by 2-(1,2-epoxy-1,2-dihydrophenyl)acetyl-CoA isomerase: U6N30_02565, U6N30_02570, U6N30_30390.
4) 2-Oxepin-2(3H)-ylideneacetyl-CoA => 3-Oxo-5,6-dehydrosuberyl-CoA semialdehyde. Reaction R09836. No gene is listed for this step.
5) 3-Oxo-5,6-dehydrosuberyl-CoA semialdehyde => 3-Oxo-5,6-dehydrosuberyl-CoA. Reaction R09820. No gene is listed for this step.
6) 3-Oxo-5,6-dehydrosuberyl-CoA => 5-Carboxy-2-pentenoyl-CoA. 3-Oxo-5,6-dehydrosuberyl-CoA + CoA <=> 5-Carboxy-2-pentenoyl-CoA + Acetyl-CoA (R09839, EC 2.3.1.223). Catalysed by 2-(1,2-epoxy-1,2-dihydrophenyl)acetyl-CoA isomerase: U6N30_02565, U6N30_02570, U6N30_30390.
7) 5-Carboxy-2-pentenoyl-CoA => (3S)-3-Hydroxyadipyl-CoA. 5-Carboxy-2-pentenoyl-CoA + H2O <=> (3S)-3-Hydroxyadipyl-CoA (R06942, EC 4.2.1.17). Catalysed by enoyl-CoA hydratase: U6N30_07300, U6N30_19430, U6N30_22320.
8) (3S)-3-Hydroxyadipyl-CoA => 3-Oxoadipyl-CoA. (3S)-3-Hydroxyadipyl-CoA + NAD+ <=> 3-Oxoadipyl-CoA + NADH + H+ (R06941, EC 1.1.1.157). Catalysed by 3-hydroxybutyryl-CoA dehydrogenase: U6N30_22505, U6N30_32320.
9) 3-Oxoadipyl-CoA => Succinyl-CoA. Reaction R00829. No gene is listed for this step.

Further reactions:
  trans-Cinnamate => cis-3-(3-Carboxyethenyl)-3,5-cyclohexadiene-1,2-diol. trans-Cinnamate + Oxygen + NADH + H+ <=> cis-3-(3-Carboxyethenyl)-3,5-cyclohexadiene-1,2-diol + NAD+ (R06783, EC 1.14.12.19). Catalysed by 3-phenylpropionate/trans-cinnamate dioxygenase ferredoxin component: U6N30_17445.
  Phenylpropanoate => cis-3-(Carboxy-ethyl)-3,5-cyclo-hexadiene-1,2-diol. Phenylpropanoate + Oxygen + NADH + H+ <=> cis-3-(Carboxy-ethyl)-3,5-cyclo-hexadiene-1,2-diol + NAD+ (R06782, EC 1.14.12.19). Catalysed by 3-phenylpropionate/trans-cinnamate dioxygenase ferredoxin component: U6N30_17445.
  Phenylpyruvate <=> L-Phenylalanine. L-Phenylalanine + 2-Oxoglutarate <=> Phenylpyruvate + L-Glutamate (R00694, EC 2.6.1.9). Catalysed by histidinol-phosphate aminotransferase: cobC (U6N30_06335), hisC (U6N30_24560).
  Phenylpyruvate => 2-Hydroxyphenylacetate. Phenylpyruvate + Oxygen <=> 2-Hydroxyphenylacetate + CO2 (R01372, EC 1.13.11.27). Catalysed by 4-hydroxyphenylpyruvate dioxygenase: hppD (U6N30_15565).
  2-Phenylacetamide => Phenylacetic acid. 2-Phenylacetamide + H2O <=> Phenylacetic acid + Ammonia (R02540, EC 3.5.1.4). Catalysed by amidase: U6N30_17670.
  L-Phenylalanine => Phenethylamine. L-Phenylalanine <=> Phenethylamine + CO2 (R00699, EC 4.1.1.28). Catalysed by aromatic-L-amino-acid/L-tryptophan decarboxylase: U6N30_11970.
  Phenylethyl alcohol <=> Phenylacetaldehyde. Phenylethyl alcohol + NAD+ <=> Phenylacetaldehyde + NADH + H+ (R02611, EC 1.1.1.90). Catalysed by aryl-alcohol dehydrogenase: U6N30_06985.

Compounds on the reference map, across all species:
Pyruvate; Acetyl-CoA; Succinate; L-Phenylalanine; L-Tyrosine; Acetaldehyde; Succinyl-CoA; Fumarate; Phenylpyruvate; trans-Cinnamate; Benzoyl-CoA; Phenylacetyl-CoA; 2-Hydroxy-2,4-pentadienoate; Phenylacetaldehyde; 4-Hydroxyphenylacetate; 3-(2-Hydroxyphenyl)propanoate; trans-2-Hydroxycinnamate; alpha-Oxo-benzeneacetic acid; 3-Oxoadipyl-CoA; D-Phenylalanine; 2-Phenylacetamide; 2-Hydroxy-3-phenylpropenoate; N-Acetyl-L-phenylalanine; 4-Hydroxy-2-oxopentanoate; 3-(2,3-Dihydroxyphenyl)propanoate; Phenylacetylglutamine; 2-Hydroxy-6-oxonona-2,4-diene-1,9-dioate; Phenethylamine; 3-Hydroxyphenylacetate; Phenylacetylglycine; Phenyllactate; Phenylpropanoate; 2-Hydroxyphenylacetate; Phenylethyl alcohol; 2,6-Dihydroxyphenylacetate; Phenylacetic acid; 3-(3-Hydroxyphenyl)propanoic acid; cis-3-(Carboxy-ethyl)-3,5-cyclo-hexadiene-1,2-diol; trans-3-Hydroxycinnamate; cis-3-(3-Carboxyethenyl)-3,5-cyclohexadiene-1,2-diol; trans-2,3-Dihydroxycinnamate; 2-Hydroxy-6-ketononatrienedioate; 5-Carboxy-2-pentenoyl-CoA; (3S)-3-Hydroxyadipyl-CoA; Phenylglyoxylyl-CoA; 3-Oxo-5,6-dehydrosuberyl-CoA; 3-Oxo-5,6-dehydrosuberyl-CoA semialdehyde; 2-Oxepin-2(3H)-ylideneacetyl-CoA; 2-(1,2-Epoxy-1,2-dihydrophenyl)acetyl-CoA

Related pathways:
  Glycolysis / Gluconeogenesis; Citrate cycle (TCA cycle); Tyrosine metabolism; Benzoate degradation; Phenylalanine, tyrosine and tryptophan biosynthesis; Styrene degradation
